# Protein biosynthesis > translation initiation > Pre-Initiation Complex (PIC) module > eIF2 Met-tRNA binding factor activity > eIF2-regulatory factor (eIF5C)

Organism: Daucus carota
Source: MapMan bin assignment (PLAZA 5.0)

Genes assigned to this bin (1):
- DCAR_024893

Identifier: 17.4.1.2.4
Parent bin: Protein biosynthesis > translation initiation > Pre-Initiation Complex (PIC) module > eIF2 Met-tRNA binding factor activity
